Subunit: BHLHA15
Organism: Homo sapiens

Predicted complexes listed under this subunit:
BHLHA15, PARP12 [hu.MAP3]
BHLHA15, CHCHD10 [hu.MAP3]